Organism: Saccharum spontaneum
Source: WildsugarcaneCyc enzyme list, placed on PMN pathways by enzyme name (computationally predicted pathway/genome database)

Steps:
1. H+ + H2O + cytidine => uridine + ammonium (EC 3.5.4.5)
   enzyme: cytidine deaminase, encoded by SSPON.03G0007830-1A, SSPON.03G0007830-2B, SSPON.03G0007830-3D
2. uridine + H2O => D-ribofuranose + uracil (EC 3.2.2.3)
   enzyme: uridine nucleosidase, encoded by SSPON.06G0004230-1A, SSPON.06G0004230-2D

Genes (5): SSPON.03G0007830-1A, SSPON.03G0007830-2B, SSPON.03G0007830-3D, SSPON.06G0004230-1A, SSPON.06G0004230-2D

Pathway name: pyrimidine ribonucleosides salvage II

Identifier: PWY-6556
Pathway class: Pyrimidine Nucleotide Salvage; Pyrimidine Ribonucleoside Degradation
Part of: superpathway of pyrimidine ribonucleosides salvage
Evidence in the reference record: experimental

Summary (from the reference record of this pathway):
In plants, the pyrimidine nucleoside cytidine is first deaminated by cytidine deaminase to uridine [PMID 10024464, 10469156]. Uridine, also a pyrimidine nucleoside, is hydrolyzed by uridine nucleosidase to free the pyrimidine base uracil by removal of the sugar ribose group [PMID 19293370]. Both uracil and uridine can be scavenged to pyrimidine nucleotide via a salvage pathway. Alternatively, uracil can be further degraded to beta-alanine by releasing NH3 and CO2 in a three step reductive pathway (uracil degradation II (reductive)). Beta-alanine is a precursor of pentothenate and coenzyme A. In contrast, in E. coli and mammals, uridine is converted by uridine phosphorylase to the free uracil base and a phosphorylated ribose (pyrimidine ribonucleosides degradation I).
